Organism: Leishmania tarentolae. Proteins placed by automatic annotation (unreviewed entries).

Sub-pathway: L-homocysteine from S-adenosyl-L-homocysteine
Step 1 of 1: adenosylhomocysteinase (EC 3.13.2.1). Genes: LtaPh_3640200 (A0A640KWV7)
  S-adenosyl-L-homocysteine + H2O = L-homocysteine + adenosine [RHEA:21708]

Pathway: L-homocysteine biosynthesis (amino-acid biosynthesis) in Leishmania tarentolae.
